# Selenocompound metabolism - Xenorhabdus budapestensis
KEGG pathway xbu00450
Organism: Xenorhabdus budapestensis (Prokaryotes > Bacteria > Enterobacteria > Xenorhabdus)
Projected from a reference pathway through KEGG orthologs, so not all of it need apply to this organism.
Class: Metabolism > Metabolism of other amino acids

[Reactions]
* L-Seryl-tRNA(Sec) + Selenophosphoric acid => L-Selenocysteinyl-tRNA(Sec). L-Seryl-tRNA(Sec) + Selenophosphoric acid <=> L-Selenocysteinyl-tRNA(Sec) + Orthophosphate (R08219, EC 2.9.1.1). Catalysed by L-seryl-tRNA(Ser) seleniumtransferase: HGO23_00535.
* Selenate => Adenylyl selenate. ATP + Selenate <=> Diphosphate + Adenylyl selenate (R04929, EC 2.7.7.4). Catalysed by sulfate adenylyltransferase subunit 1: cysN (HGO23_16435); sulfate adenylyltransferase subunit 2: cysD (HGO23_16440).
* Se-Methyl-L-selenocysteine => Methaneselenol. Se-Methyl-L-selenocysteine + H2O <=> Pyruvate + Ammonia + Methaneselenol (R09366, EC 4.4.1.1). Catalysed by cystathionine gamma-lyase: HGO23_15715.
* L-Selenocysteine => L-Selenocystathionine. O-Phosphorylhomoserine + L-Selenocysteine <=> L-Selenocystathionine + Orthophosphate (R04944, EC 2.5.1.48). Catalysed by cystathionine gamma-synthase: metB (HGO23_18780).
* L-Selenocystathionine => Selenohomocysteine. L-Selenocystathionine + H2O <=> Selenohomocysteine + Ammonia + Pyruvate (R04941, EC 4.4.1.13). Catalysed by cysteine-S-conjugate beta-lyase: metC (HGO23_03570).
* Selenohomocysteine => L-Selenomethionine. Selenohomocysteine + 5-Methyltetrahydropteroyltri-L-glutamate <=> L-Selenomethionine + Tetrahydropteroyltri-L-glutamate (R09365, EC 2.1.1.14). Catalysed by 5-methyltetrahydropteroyltriglutamate--homocysteine methyltransferase: metE (HGO23_16285).
* L-Selenomethionine => Methaneselenol. L-Selenomethionine + H2O <=> Methaneselenol + Ammonia + 2-Oxobutanoate (R04770, EC 4.4.1.1). Catalysed by cystathionine gamma-lyase: HGO23_15715.
* L-Selenomethionine => Selenomethionyl-tRNA(Met). ATP + L-Selenomethionine + tRNA(Met) <=> AMP + Diphosphate + Selenomethionyl-tRNA(Met) (R04773, EC 6.1.1.10). Catalysed by methionyl-tRNA synthetase: metG (HGO23_12630).
* L-Selenocysteine => L-Selenocystathionine. O-Succinyl-L-homoserine + L-Selenocysteine <=> L-Selenocystathionine + Succinate (R04946, EC 2.5.1.48). Catalysed by cystathionine gamma-synthase: metB.
* Selenite => Hydrogen selenide. Hydrogen selenide + 3 NADP+ + 3 H2O <=> Selenite + 3 NADPH + 5 H+ (R03596, EC 1.8.1.9). Catalysed by thioredoxin reductase (NADPH): trxB (HGO23_12440).
* Methylselenic acid => Methaneselenol. 2 NADPH + 2 H+ + Methylselenic acid <=> 2 NADP+ + 2 H2O + Methaneselenol (R09372, EC 1.8.1.9). Catalysed by thioredoxin reductase (NADPH): trxB.
